# Glycosaminoglycan degradation - Rattus norvegicus (rat)
KEGG pathway rno00531
Organism: Rattus norvegicus (rat) (Eukaryotes > Animals > Mammals > Rodents)
Derived from the reference map by orthology, which does not show that the pathway is active here.
Class: Metabolism > Glycan biosynthesis and metabolism

Heparan sulfate degradation (module M00078, complete in this genome)
1. Heparan sulfate <=> (GlcA)2 (GlcN)1 (GlcNAc)1 (LIdoA)1 (S)4. Heparan sulfate + H2O <=> Heparan sulfate + G13034 (R07811, EC 3.2.1.166, 3.2.1.-). Catalysed by heparanase: Hpse (64537); heparanase 2: Hpse2 (368128).
2. (GlcA)2 (GlcN)1 (GlcNAc)1 (LIdoA)1 (S)4 => (GlcA)2 (GlcN)1 (GlcNAc)1 (LIdoA)1 (S)3. G13034 + H2O <=> G13035 + Sulfate (R07812, EC 3.1.6.13). Catalysed by iduronate 2-sulfatase: Ids (363513).
3. (GlcA)2 (GlcN)1 (GlcNAc)1 (LIdoA)1 (S)3 => (GlcA)2 (GlcN)1 (GlcNAc)1 (S)3. G13035 + H2O <=> G13036 + L-Iduronic acid (R07813, EC 3.2.1.76). Catalysed by L-iduronidase: Idua (360904).
4. (GlcA)2 (GlcN)1 (GlcNAc)1 (S)3 => (GlcA)2 (GlcN)1 (GlcNAc)1 (S)2. G13036 + H2O <=> G13037 + Sulfate (R07814, EC 3.10.1.1). Catalysed by N-sulfoglucosamine sulfohydrolase: Sgsh (688293).
5. (GlcA)2 (GlcN)1 (GlcNAc)1 (S)2 => (GlcA)2 (GlcNAc)2 (S)2. Acetyl-CoA + G13037 <=> CoA + G13038 (R07815, EC 2.3.1.78). Catalysed by heparan-alpha-glucosaminide N-acetyltransferase: Hgsnat (361165).
6. (GlcA)2 (GlcNAc)2 (S)2 => (GlcA)2 (GlcNAc)1 (S)2. G13038 + H2O <=> G13039 + N-Acetyl-D-glucosamine (R07816, EC 3.2.1.50). Catalysed by alpha-N-acetylglucosaminidase: Naglu (360630).
7. (GlcA)2 (GlcNAc)1 (S)2 => (GlcA)2 (GlcNAc)1 (S)1. Reaction R07817. No gene is listed for this step.
8. (GlcA)2 (GlcNAc)1 (S)1 => (GlcA)1 (GlcNAc)1 (S)1. G13040 + H2O <=> G09660 + D-Glucuronate (R07818, EC 3.2.1.31). Catalysed by beta-glucuronidase: Gusb (24434).
9. (GlcA)1 (GlcNAc)1 (S)1 => (GlcA)1 (GlcNAc)1. G09660 + H2O <=> G02632 + Sulfate (R07819, EC 3.1.6.14). Catalysed by N-acetylglucosamine-6-sulfatase: Gns (299825).

Keratan sulfate degradation (module M00079, complete in this genome)
1. Keratan sulfate => (Gal)2 (GlcNAc)2 (S)3. Reaction R07805. No gene is listed for this step.
2. (Gal)2 (GlcNAc)2 (S)3 => (Gal)2 (GlcNAc)2 (S)2. G01945 + H2O <=> G01977 + Sulfate (R07806, EC 3.1.6.4). Catalysed by N-acetylgalactosamine-6-sulfatase: Galns (292073).
3. (Gal)2 (GlcNAc)2 (S)2 => (Gal)1 (GlcNAc)2 (S)2. G01977 + H2O <=> G13073 + D-Galactose (R07807, EC 3.2.1.23). Catalysed by beta-galactosidase: Glb1 (316033).
4. (Gal)1 (GlcNAc)2 (S)2 => (Gal)1 (GlcNAc)2 (S)1. G13073 + H2O <=> G13074 + Sulfate (R07808, EC 3.1.6.14). Catalysed by N-acetylglucosamine-6-sulfatase: Gns.
5. (Gal)1 (GlcNAc)2 (S)1 => (Gal)1 (GlcNAc)1 (S)1. G13074 + H2O <=> G01391 + N-Acetyl-D-glucosamine (R07809, EC 3.2.1.52). Catalysed by hexosaminidase: Hexb (294673), Hexa (300757).
Alternative to steps 4-5: (Gal)1 (GlcNAc)2 (S)2 => (Gal)1 (GlcNAc)1 (S)1. G13073 + H2O <=> G01391 + N-Acetyl-D-glucosamine 6-sulfate (R07810, EC 3.2.1.52). Catalysed by hexosaminidase: Hexb, Hexa.

Dermatan sulfate degradation (module M00076, complete in this genome)
1. Dermatan sulfate => (GalNAc)2 (GlcA)1 (LIdoA)1 (S)3. Reaction R07820. No gene is listed for this step.
2. (GalNAc)2 (GlcA)1 (LIdoA)1 (S)3 => (GalNAc)2 (GlcA)1 (LIdoA)1 (S)2. G13041 + H2O <=> G13042 + Sulfate (R07821, EC 3.1.6.13). Catalysed by iduronate 2-sulfatase: Ids.
3. (GalNAc)2 (GlcA)1 (LIdoA)1 (S)2 => (GalNAc)2 (GlcA)1 (S)2. G13042 + H2O <=> G12336 + L-Iduronic acid (R07822, EC 3.2.1.76). Catalysed by L-iduronidase: Idua.
4. (GalNAc)2 (GlcA)1 (S)2 => (GalNAc)2 (GlcA)1 (S)1. G12336 + H2O <=> G13043 + Sulfate (R07823, EC 3.1.6.12). Catalysed by arylsulfatase B: Arsb (25227).
5. (GalNAc)2 (GlcA)1 (S)1 => DWA-2. G13043 + H2O <=> DWA-2 + N-Acetylgalactosamine (R07824, EC 3.2.1.35). Catalysed by hyaluronoglucosaminidase: Hyal1 (367166), Hyal2 (64468), Hyal4 (404783), Hyal3 (300993), Hyal6 (500051), Spam1 (117037), Hyal5 (500052).

Further reactions
(GalNAc)2 (GlcA)1 (S)2 => DWA-2. G12336 + H2O <=> DWA-2 + N-Acetylgalactosamine 4-sulfate (R07825, EC 3.2.1.35). Catalysed by hyaluronoglucosaminidase: Hyal1, Hyal2, Hyal4, Hyal3, Hyal6, Spam1, Hyal5.
Hyaluronic acid => (GlcA)2 (GlcNAc)2. Hyaluronic acid + H2O <=> Hyaluronic acid + G00526 (R10905, EC 3.2.1.35). Catalysed by hyaluronoglucosaminidase: Hyal1, Hyal2, Hyal4, Hyal3, Hyal6, Spam1, Hyal5.
(GlcA)2 (GlcNAc)2 => (GlcA)1 (GlcNAc)2. G00526 + H2O <=> G00711 + D-Glucuronate (R10830, EC 3.2.1.31). Catalysed by beta-glucuronidase: Gusb.

Compounds on the reference map, across all species
Dermatan sulfate; Keratan sulfate; Chondroitin 4-sulfate; Heparan sulfate; (GlcA)2 (GlcNAc)2; (GlcA)1 (GlcNAc)2; DWA-2; (Gal)1 (GlcNAc)1 (S)1; (Gal)2 (GlcNAc)2 (S)3; (Gal)2 (GlcNAc)2 (S)2; (GlcA)1 (GlcNAc)1; (GlcA)1 (GlcNAc)1 (S)1; (GlcA)1 (GlcNAc)1; Hyaluronic acid; (GalNAc)2 (GlcA)1 (S)2; (GlcA)2 (GlcN)1 (GlcNAc)1 (LIdoA)1 (S)4; (GlcA)2 (GlcN)1 (GlcNAc)1 (LIdoA)1 (S)3; (GlcA)2 (GlcN)1 (GlcNAc)1 (S)3; (GlcA)2 (GlcN)1 (GlcNAc)1 (S)2; (GlcA)2 (GlcNAc)2 (S)2; (GlcA)2 (GlcNAc)1 (S)2; (GlcA)2 (GlcNAc)1 (S)1; (GalNAc)2 (GlcA)1 (LIdoA)1 (S)3; (GalNAc)2 (GlcA)1 (LIdoA)1 (S)2; (GalNAc)2 (GlcA)1 (S)1; (Gal)1 (GlcNAc)2 (S)2; (Gal)1 (GlcNAc)2 (S)1

Modules complete in this genome
Dermatan sulfate degradation (M00076)
Chondroitin sulfate degradation (M00077)
Heparan sulfate degradation (M00078)
Keratan sulfate degradation (M00079)

Related pathways
Glycosaminoglycan biosynthesis - chondroitin sulfate / dermatan sulfate; Glycosaminoglycan biosynthesis - keratan sulfate; Glycosaminoglycan biosynthesis - heparan sulfate / heparin

References
Greiling H et al. Increased urinary excretion of keratan sulfate in fucosidosis. J Clin Chem Clin Biochem 16:329-34 (1978) PMID:27570
Fuchs W et al. Intralysosomal formation and metabolic fate of N-acetylglucosamine 6-sulfate from keratan sulfate. Eur J Biochem 151:551-6 (1985) PMID:3161730
